A KEGG organism pathway
Organism: Saccharobesus litoralis (Prokaryotes > Bacteria > other Gammaproteobacteria > Saccharobesus)
The steps and any description are KEGG's general ones. This genome's genes are matched to them by orthology.

Reactions
* D-Glucose => D-Glucose 6-phosphate. ATP + D-Glucose <=> ADP + D-Glucose 6-phosphate (R00299, EC 2.7.1.1, 2.7.1.2). Catalysed by hexokinase: C2869_05885; glucokinase: C2869_15895.

This pathway is Neomycin, kanamycin and gentamicin biosynthesis - Saccharobesus litoralis.
KEGG pathway cate00524
Class: Metabolism > Biosynthesis of other secondary metabolites
